# Pentose and glucuronate interconversions - Aeribacillus pallidus
KEGG pathway apak00040
Organism: Aeribacillus pallidus (Prokaryotes > Bacteria > Bacilli > Aeribacillus)
Genes are placed on KEGG's reference pathway by orthology. The organism may not use every step.
Only part of this genome's gene assignments is listed here.
Class: Metabolism > Carbohydrate metabolism

Reactions:
- Xylitol <=> D-Xylulose. Xylitol + NAD+ <=> D-Xylulose + NADH + H+ (R01896, EC 1.1.1.14). Catalysed by L-iditol 2-dehydrogenase: AP3564_00520, AP3564_00530, AP3564_03525, AP3564_03620, AP3564_19640.
- D-Xylulose <=> D-Xylulose 5-phosphate. ATP + D-Xylulose <=> ADP + D-Xylulose 5-phosphate (R01639, EC 2.7.1.17). Catalysed by xylulokinase: AP3564_03535, AP3564_03630, AP3564_08070, AP3564_19630.
- D-Glucose 1-phosphate => UDP-glucose. UTP + D-Glucose 1-phosphate <=> Diphosphate + UDP-glucose (R00289, EC 2.7.7.9). Catalysed by UTP--glucose-1-phosphate uridylyltransferase: AP3564_03740, AP3564_07625.
- D-Mannonate <=> 2-Dehydro-3-deoxy-D-gluconate. D-Mannonate <=> 2-Dehydro-3-deoxy-D-gluconate + H2O (R05606, EC 4.2.1.8). Catalysed by mannonate dehydratase: AP3564_06185.
- L-Xylulose <=> L-Xylulose 1-phosphate. ATP + L-Xylulose <=> ADP + L-Xylulose 1-phosphate (R01902, EC 2.7.1.5). Catalysed by rhamnulokinase: AP3564_06415, AP3564_08110.
- D-Xylose => D-Xylonolactone. D-Xylose + NAD+ <=> D-Xylonolactone + NADH + H+ (R01429, EC 1.1.1.121, 1.1.1.175). Catalysed by D-xylose 1-dehydrogenase (NADP+, D-xylono-1,5-lactone-forming): AP3564_07860.
- D-Xylose => D-Xylonolactone. D-Xylose + NADP+ <=> D-Xylonolactone + NADPH + H+ (R01430, EC 1.1.1.179). Catalysed by D-xylose 1-dehydrogenase (NADP+, D-xylono-1,5-lactone-forming): AP3564_07860.
- D-Ribulose 5-phosphate <=> D-Xylulose 5-phosphate (R01529, EC 5.1.3.1). Catalysed by ribulose-phosphate 3-epimerase: AP3564_06385, AP3564_16410.
- D-Ribitol 5-phosphate <=> D-Ribulose 5-phosphate. D-Ribitol 5-phosphate + NADP+ <=> D-Ribulose 5-phosphate + NADPH + H+ (R01525, EC 1.1.1.405). Catalysed by ribitol-5-phosphate 2-dehydrogenase (NADP+): AP3564_02710.
- D-Arabinose <=> D-Ribulose (R01577, EC 5.3.1.3). Catalysed by L-fucose/D-arabinose isomerase: AP3564_08115.
- D-Ribulose <=> D-Ribulose 5-phosphate. ATP + D-Ribulose <=> ADP + D-Ribulose 5-phosphate (R01526, EC 2.7.1.16, 2.7.1.47). Catalysed by L-ribulokinase: AP3564_02705, AP3564_08120; D-ribulokinase: AP3564_06360.
- D-Ribulose 1-phosphate <=> Glycerone phosphate + Glycolaldehyde (R12696, EC 4.1.2.17). Catalysed by L-fuculose-phosphate aldolase: AP3564_08105.
- L-Ribulose <=> L-Ribulose 5-phosphate. ATP + L-Ribulose <=> ADP + L-Ribulose 5-phosphate (R02439, EC 2.7.1.16). Catalysed by L-ribulokinase: AP3564_02705, AP3564_08120.
